A KEGG organism pathway
Organism: Leuresthes tenuis (California grunion) (Eukaryotes > Animals > Fishes > other Teleostei)
The steps and any description are KEGG's general ones. This genome's genes are matched to them by orthology.
Only part of this genome's gene assignments is listed here. (part 2 of 5)

Genes
- 140274138: U5 spliceosomal RNA [K14279]
- 140274139: U5 spliceosomal RNA [K14279]
- 140274140: U5 spliceosomal RNA [K14279]
- 140274141: U5 spliceosomal RNA [K14279]
- 140274143: U5 spliceosomal RNA [K14279]
- 140274145: U5 spliceosomal RNA [K14279]
- 140274146: U5 spliceosomal RNA [K14279]
- 140274147: U5 spliceosomal RNA [K14279]
- 140274148: U5 spliceosomal RNA [K14279]
- 140274149: U5 spliceosomal RNA [K14279]
- 140274150: U5 spliceosomal RNA [K14279]
- 140274151: U5 spliceosomal RNA [K14279]
- 140274152: U5 spliceosomal RNA [K14279]
- 140274153: U5 spliceosomal RNA [K14279]
- 140274156: U5 spliceosomal RNA [K14279]
- 140274157: U5 spliceosomal RNA [K14279]
- 140274158: U5 spliceosomal RNA [K14279]
- 140274159: U5 spliceosomal RNA [K14279]
- 140274160: U5 spliceosomal RNA [K14279]
- 140274161: U5 spliceosomal RNA [K14279]
- 140274162: U5 spliceosomal RNA [K14279]
- 140274163: U5 spliceosomal RNA [K14279]
- 140274164: U5 spliceosomal RNA [K14279]
- 140274165: U5 spliceosomal RNA [K14279]
- 140274168: U5 spliceosomal RNA [K14279]
- 140274169: U5 spliceosomal RNA [K14279]
- 140274170: U5 spliceosomal RNA [K14279]
- 140274171: U5 spliceosomal RNA [K14279]
- 140274172: U5 spliceosomal RNA [K14279]
- 140274173: U5 spliceosomal RNA [K14279]
- 140274174: U5 spliceosomal RNA [K14279]
- 140274175: U5 spliceosomal RNA [K14279]
- 140274176: U5 spliceosomal RNA [K14279]
- 140274178: U5 spliceosomal RNA [K14279]
- 140274180: U5 spliceosomal RNA [K14279]
- 140274181: U5 spliceosomal RNA [K14279]
- 140274182: U5 spliceosomal RNA [K14279]
- 140274183: U5 spliceosomal RNA [K14279]
- 140274184: U5 spliceosomal RNA [K14279]
- 140274185: U5 spliceosomal RNA [K14279]
- 140274186: U5 spliceosomal RNA [K14279]
- 140274187: U5 spliceosomal RNA [K14279]
- 140274189: U5 spliceosomal RNA [K14279]
- 140274190: U5 spliceosomal RNA [K14279]
- 140274192: U5 spliceosomal RNA [K14279]
- 140274193: U5 spliceosomal RNA [K14279]
- 140274194: U5 spliceosomal RNA [K14279]
- 140274195: U5 spliceosomal RNA [K14279]
- 140274196: U5 spliceosomal RNA [K14279]
- 140274197: U5 spliceosomal RNA [K14279]
- 140274198: U5 spliceosomal RNA [K14279]
- 140274200: U5 spliceosomal RNA [K14279]
- 140274201: U5 spliceosomal RNA [K14279]
- 140274202: U5 spliceosomal RNA [K14279]
- 140274204: U5 spliceosomal RNA [K14279]
- 140274205: U5 spliceosomal RNA [K14279]
- 140274206: U5 spliceosomal RNA [K14279]
- 140274207: U5 spliceosomal RNA [K14279]
- 140274208: U5 spliceosomal RNA [K14279]
- 140274211: U5 spliceosomal RNA [K14279]
- 140274212: U5 spliceosomal RNA [K14279]
- 140274213: U5 spliceosomal RNA [K14279]
- 140274214: U5 spliceosomal RNA [K14279]
- 140274215: U5 spliceosomal RNA [K14279]
- 140274217: U5 spliceosomal RNA [K14279]
- 140274218: U5 spliceosomal RNA [K14279]
- 140274219: U5 spliceosomal RNA [K14279]
- 140274220: U5 spliceosomal RNA [K14279]
- 140274222: U5 spliceosomal RNA [K14279]
- 140274223: U5 spliceosomal RNA [K14279]
- 140274224: U5 spliceosomal RNA [K14279]
- 140274225: U5 spliceosomal RNA [K14279]
- 140274226: U5 spliceosomal RNA [K14279]
- 140274227: U5 spliceosomal RNA [K14279]
- 140274229: U5 spliceosomal RNA [K14279]
- 140274230: U5 spliceosomal RNA [K14279]
- 140274231: U5 spliceosomal RNA [K14279]
- 140274233: U5 spliceosomal RNA [K14279]
- 140274234: U5 spliceosomal RNA [K14279]
- 140274235: U5 spliceosomal RNA [K14279]
- 140274236: U5 spliceosomal RNA [K14279]
- 140274237: U5 spliceosomal RNA [K14279]
- 140274238: U5 spliceosomal RNA [K14279]
- 140274239: U5 spliceosomal RNA [K14279]
- 140274241: U5 spliceosomal RNA [K14279]
- 140274242: U5 spliceosomal RNA [K14279]
- 140274244: U5 spliceosomal RNA [K14279]
- 140274245: U5 spliceosomal RNA [K14279]
- 140274246: U5 spliceosomal RNA [K14279]
- 140274247: U5 spliceosomal RNA [K14279]
- 140274248: U5 spliceosomal RNA [K14279]
- 140274249: U5 spliceosomal RNA [K14279]
- 140274250: U5 spliceosomal RNA [K14279]
- 140274251: U5 spliceosomal RNA [K14279]
- 140274253: U5 spliceosomal RNA [K14279]
- 140274255: U5 spliceosomal RNA [K14279]
- 140274256: U5 spliceosomal RNA [K14279]
- 140274257: U5 spliceosomal RNA [K14279]
- 140274258: U5 spliceosomal RNA [K14279]
- 140274259: U5 spliceosomal RNA [K14279]
- 140274260: U5 spliceosomal RNA [K14279]
- 140274261: U5 spliceosomal RNA [K14279]
- 140274262: U5 spliceosomal RNA [K14279]
- 140274263: U5 spliceosomal RNA [K14279]
- 140274266: U5 spliceosomal RNA [K14279]
- 140274267: U5 spliceosomal RNA [K14279]
- 140274268: U5 spliceosomal RNA [K14279]
- 140274269: U5 spliceosomal RNA [K14279]
- 140274270: U5 spliceosomal RNA [K14279]
- 140274271: U5 spliceosomal RNA [K14279]
- 140274272: U5 spliceosomal RNA [K14279]
- 140274273: U5 spliceosomal RNA [K14279]
- 140274274: U5 spliceosomal RNA [K14279]
- 140274275: U5 spliceosomal RNA [K14279]
- 140274278: U5 spliceosomal RNA [K14279]
- 140274279: U5 spliceosomal RNA [K14279]
- 140274280: U5 spliceosomal RNA [K14279]
- 140274281: U5 spliceosomal RNA [K14279]
- 140274282: U5 spliceosomal RNA [K14279]
- 140274283: U5 spliceosomal RNA [K14279]
- 140274284: U5 spliceosomal RNA [K14279]
- 140274285: U5 spliceosomal RNA [K14279]
- 140274286: U5 spliceosomal RNA [K14279]
- 140274288: U5 spliceosomal RNA [K14279]
- 140274290: U5 spliceosomal RNA [K14279]
- 140274291: U5 spliceosomal RNA [K14279]
- 140274292: U5 spliceosomal RNA [K14279]
- 140274293: U5 spliceosomal RNA [K14279]
- 140274294: U5 spliceosomal RNA [K14279]
- 140274295: U5 spliceosomal RNA [K14279]
- 140274296: U5 spliceosomal RNA [K14279]
- 140274297: U5 spliceosomal RNA [K14279]
- 140274299: U5 spliceosomal RNA [K14279]
- 140274300: U5 spliceosomal RNA [K14279]
- 140274302: U5 spliceosomal RNA [K14279]
- 140274303: U5 spliceosomal RNA [K14279]
- 140274304: U5 spliceosomal RNA [K14279]
- 140274305: U5 spliceosomal RNA [K14279]
- 140274306: U5 spliceosomal RNA [K14279]
- 140274307: U5 spliceosomal RNA [K14279]
- 140274308: U5 spliceosomal RNA [K14279]
- 140274310: U5 spliceosomal RNA [K14279]
- 140274311: U5 spliceosomal RNA [K14279]
- 140274312: U5 spliceosomal RNA [K14279]
- 140274314: U5 spliceosomal RNA [K14279]
- 140274315: U5 spliceosomal RNA [K14279]
- 140274316: U5 spliceosomal RNA [K14279]
- 140274317: U5 spliceosomal RNA [K14279]
- 140274318: U5 spliceosomal RNA [K14279]
- 140274319: U5 spliceosomal RNA [K14279]
- 140274321: U5 spliceosomal RNA [K14279]
- 140274322: U5 spliceosomal RNA [K14279]
- 140274323: U5 spliceosomal RNA [K14279]
- 140274324: U5 spliceosomal RNA [K14279]
- 140274326: U5 spliceosomal RNA [K14279]
- 140274327: U5 spliceosomal RNA [K14279]
- 140274328: U5 spliceosomal RNA [K14279]
- 140274329: U5 spliceosomal RNA [K14279]
- 140274330: U5 spliceosomal RNA [K14279]
- 140274333: U5 spliceosomal RNA [K14279]
- 140274334: U5 spliceosomal RNA [K14279]
- 140274335: U5 spliceosomal RNA [K14279]
- 140274336: U5 spliceosomal RNA [K14279]
- 140274337: U5 spliceosomal RNA [K14279]
- 140274339: U5 spliceosomal RNA [K14279]
- 140274340: U5 spliceosomal RNA [K14279]
- 140274341: U5 spliceosomal RNA [K14279]
- 140274343: U5 spliceosomal RNA [K14279]
- 140274344: U5 spliceosomal RNA [K14279]
- 140274345: U5 spliceosomal RNA [K14279]
- 140274346: U5 spliceosomal RNA [K14279]
- 140274348: U5 spliceosomal RNA [K14279]
- 140274349: U5 spliceosomal RNA [K14279]
- 140274351: U5 spliceosomal RNA [K14279]
- 140275711: U5 spliceosomal RNA [K14279]
- 140275712: U5 spliceosomal RNA [K14279]
- 140275713: U5 spliceosomal RNA [K14279]
- 140275714: U5 spliceosomal RNA [K14279]
- 140275715: U5 spliceosomal RNA [K14279]
- 140275717: U5 spliceosomal RNA [K14279]
- 140275718: U5 spliceosomal RNA [K14279]
- 140275719: U5 spliceosomal RNA [K14279]
- 140275720: U5 spliceosomal RNA [K14279]
- 140275722: U5 spliceosomal RNA [K14279]
- 140275723: U5 spliceosomal RNA [K14279]
- 140275724: U5 spliceosomal RNA [K14279]
- 140275725: U5 spliceosomal RNA [K14279]
- 140275726: U5 spliceosomal RNA [K14279]
- 140275727: U5 spliceosomal RNA [K14279]
- 140275729: U5 spliceosomal RNA [K14279]
- 140275730: U5 spliceosomal RNA [K14279]
- 140275731: U5 spliceosomal RNA [K14279]
- 140275733: U5 spliceosomal RNA [K14279]
- 140275734: U5 spliceosomal RNA [K14279]
- 140275735: U5 spliceosomal RNA [K14279]
- 140275736: U5 spliceosomal RNA [K14279]
- 140275737: U5 spliceosomal RNA [K14279]
- 140275738: U5 spliceosomal RNA [K14279]
- 140275739: U5 spliceosomal RNA [K14279]
- 140275741: U5 spliceosomal RNA [K14279]
- 140275742: U5 spliceosomal RNA [K14279]
- 140275744: U5 spliceosomal RNA [K14279]
- 140275745: U5 spliceosomal RNA [K14279]
- 140275746: U5 spliceosomal RNA [K14279]
- 140275747: U5 spliceosomal RNA [K14279]
- 140275748: U5 spliceosomal RNA [K14279]
- 140275749: U5 spliceosomal RNA [K14279]
- 140275750: U5 spliceosomal RNA [K14279]
- 140275751: U5 spliceosomal RNA [K14279]
- 140275753: U5 spliceosomal RNA [K14279]
- 140275755: U5 spliceosomal RNA [K14279]
- 140275756: U5 spliceosomal RNA [K14279]
- 140275757: U5 spliceosomal RNA [K14279]
- 140275758: U5 spliceosomal RNA [K14279]
- 140275759: U5 spliceosomal RNA [K14279]
- 140275760: U5 spliceosomal RNA [K14279]
- 140275761: U5 spliceosomal RNA [K14279]
- 140275762: U5 spliceosomal RNA [K14279]
- 140275763: U5 spliceosomal RNA [K14279]
- 140275766: U5 spliceosomal RNA [K14279]
- 140275767: U5 spliceosomal RNA [K14279]
- 140275768: U5 spliceosomal RNA [K14279]
- 140275769: U5 spliceosomal RNA [K14279]
- 140275770: U5 spliceosomal RNA [K14279]
- 140275772: U5 spliceosomal RNA [K14279]
- 140275773: U5 spliceosomal RNA [K14279]
- 140275774: U5 spliceosomal RNA [K14279]
- 140275775: U5 spliceosomal RNA [K14279]
- 140275777: U5 spliceosomal RNA [K14279]
- 140275779: U5 spliceosomal RNA [K14279]
- 140275780: U5 spliceosomal RNA [K14279]
- 140275781: U5 spliceosomal RNA [K14279]
- 140275782: U5 spliceosomal RNA [K14279]
- 140275783: U5 spliceosomal RNA [K14279]
- 140275784: U5 spliceosomal RNA [K14279]
- 140275785: U5 spliceosomal RNA [K14279]
- 140275786: U5 spliceosomal RNA [K14279]
- 140275788: U5 spliceosomal RNA [K14279]
- 140275789: U5 spliceosomal RNA [K14279]
- 140275791: U5 spliceosomal RNA [K14279]
- 140275792: U5 spliceosomal RNA [K14279]
- 140275793: U5 spliceosomal RNA [K14279]
- 140275794: U5 spliceosomal RNA [K14279]
- 140275795: U5 spliceosomal RNA [K14279]
- 140275796: U5 spliceosomal RNA [K14279]
- 140275797: U5 spliceosomal RNA [K14279]
- 140275799: U5 spliceosomal RNA [K14279]
- 140275800: U5 spliceosomal RNA [K14279]
- 140275801: U5 spliceosomal RNA [K14279]
- 140275803: U5 spliceosomal RNA [K14279]
- 140275804: U5 spliceosomal RNA [K14279]
- 140275805: U5 spliceosomal RNA [K14279]
- 140275806: U5 spliceosomal RNA [K14279]
- 140275807: U5 spliceosomal RNA [K14279]
- 140275808: U5 spliceosomal RNA [K14279]
- 140275810: U5 spliceosomal RNA [K14279]
- 140275811: U5 spliceosomal RNA [K14279]
- 140275812: U5 spliceosomal RNA [K14279]
- 140275813: U5 spliceosomal RNA [K14279]
- 140275815: U5 spliceosomal RNA [K14279]
- 140275816: U5 spliceosomal RNA [K14279]
- 140275817: U5 spliceosomal RNA [K14279]
- 140275818: U5 spliceosomal RNA [K14279]
- 140275819: U5 spliceosomal RNA [K14279]
- 140275822: U5 spliceosomal RNA [K14279]
- 140275823: U5 spliceosomal RNA [K14279]
- 140275824: U5 spliceosomal RNA [K14279]
- 140275825: U5 spliceosomal RNA [K14279]
- 140275826: U5 spliceosomal RNA [K14279]
- 140275828: U5 spliceosomal RNA [K14279]
- 140275829: U5 spliceosomal RNA [K14279]
- 140275830: U5 spliceosomal RNA [K14279]
- 140275831: U5 spliceosomal RNA [K14279]
- 140275833: U5 spliceosomal RNA [K14279]
- 140275834: U5 spliceosomal RNA [K14279]
- 140275835: U5 spliceosomal RNA [K14279]
- 140275836: U5 spliceosomal RNA [K14279]
- 140275837: U5 spliceosomal RNA [K14279]
- 140275838: U5 spliceosomal RNA [K14279]
- 140275840: U5 spliceosomal RNA [K14279]
- 140275841: U5 spliceosomal RNA [K14279]
- 140275842: U5 spliceosomal RNA [K14279]
- 140275844: U5 spliceosomal RNA [K14279]
- 140275845: U5 spliceosomal RNA [K14279]
- 140275846: U5 spliceosomal RNA [K14279]
- 140275847: U5 spliceosomal RNA [K14279]
- 140275848: U5 spliceosomal RNA [K14279]
- 140275849: U5 spliceosomal RNA [K14279]
- 140275850: U5 spliceosomal RNA [K14279]
- 140275852: U5 spliceosomal RNA [K14279]
- 140275853: U5 spliceosomal RNA [K14279]
- 140275855: U5 spliceosomal RNA [K14279]
- 140275856: U5 spliceosomal RNA [K14279]
- 140275857: U5 spliceosomal RNA [K14279]
- 140275858: U5 spliceosomal RNA [K14279]
- 140275859: U5 spliceosomal RNA [K14279]
- 140275860: U5 spliceosomal RNA [K14279]
- 140275861: U5 spliceosomal RNA [K14279]
- 140275862: U5 spliceosomal RNA [K14279]
- 140275864: U5 spliceosomal RNA [K14279]
- 140275866: U5 spliceosomal RNA [K14279]
- 140275867: U5 spliceosomal RNA [K14279]
- 140275868: U5 spliceosomal RNA [K14279]
- 140275869: U5 spliceosomal RNA [K14279]
- 140275870: U5 spliceosomal RNA [K14279]
- 140275871: U5 spliceosomal RNA [K14279]
- 140275872: U5 spliceosomal RNA [K14279]
- 140275873: U5 spliceosomal RNA [K14279]
- 140275874: U5 spliceosomal RNA [K14279]
- 140275877: U5 spliceosomal RNA [K14279]
- 140275878: U5 spliceosomal RNA [K14279]
- 140275879: U5 spliceosomal RNA [K14279]
- 140275880: U5 spliceosomal RNA [K14279]
- 140275881: U5 spliceosomal RNA [K14279]
- 140275882: U5 spliceosomal RNA [K14279]
- 140275883: U5 spliceosomal RNA [K14279]
- 140276287: U5 spliceosomal RNA [K14279]
- 140276288: U5 spliceosomal RNA [K14279]
- 140276289: U5 spliceosomal RNA [K14279]
- 140276290: U5 spliceosomal RNA [K14279]
- 140276291: U5 spliceosomal RNA [K14279]
- 140276292: U5 spliceosomal RNA [K14279]
- 140276293: U5 spliceosomal RNA [K14279]
- 140276294: U5 spliceosomal RNA [K14279]
- 140276295: U5 spliceosomal RNA [K14279]
- 140276298: U5 spliceosomal RNA [K14279]
- 140276299: U5 spliceosomal RNA [K14279]
- 140276300: U5 spliceosomal RNA [K14279]
- 140276301: U5 spliceosomal RNA [K14279]
- 140276302: U5 spliceosomal RNA [K14279]
- 140276303: U5 spliceosomal RNA [K14279]
- 140276304: U5 spliceosomal RNA [K14279]
- 140276305: U5 spliceosomal RNA [K14279]
- 140276306: U5 spliceosomal RNA [K14279]
- 140276308: U5 spliceosomal RNA [K14279]
- 140276310: U5 spliceosomal RNA [K14279]
- 140276311: U5 spliceosomal RNA [K14279]
- 140276312: U5 spliceosomal RNA [K14279]
- 140276313: U5 spliceosomal RNA [K14279]
- 140276314: U5 spliceosomal RNA [K14279]
- 140276315: U5 spliceosomal RNA [K14279]
- 140276316: U5 spliceosomal RNA [K14279]
- 140276317: U5 spliceosomal RNA [K14279]
- 140276320: U5 spliceosomal RNA [K14279]
- 140276321: U5 spliceosomal RNA [K14279]
- 140276323: U5 spliceosomal RNA [K14279]
- 140276324: U5 spliceosomal RNA [K14279]
- 140276325: U5 spliceosomal RNA [K14279]
- 140276326: U5 spliceosomal RNA [K14279]
- 140276327: U5 spliceosomal RNA [K14279]
- 140276328: U5 spliceosomal RNA [K14279]
- 140276329: U5 spliceosomal RNA [K14279]
- 140276331: U5 spliceosomal RNA [K14279]
- 140276332: U5 spliceosomal RNA [K14279]
- 140276333: U5 spliceosomal RNA [K14279]
- 140276335: U5 spliceosomal RNA [K14279]
- 140276336: U5 spliceosomal RNA [K14279]
- 140276337: U5 spliceosomal RNA [K14279]
- 140276338: U5 spliceosomal RNA [K14279]
- 140276339: U5 spliceosomal RNA [K14279]
- 140276340: U5 spliceosomal RNA [K14279]
- 140276342: U5 spliceosomal RNA [K14279]
- 140276343: U5 spliceosomal RNA [K14279]
- 140276344: U5 spliceosomal RNA [K14279]
- 140276345: U5 spliceosomal RNA [K14279]
- 140276347: U5 spliceosomal RNA [K14279]
- 140276348: U5 spliceosomal RNA [K14279]
- 140276349: U5 spliceosomal RNA [K14279]
- 140276350: U5 spliceosomal RNA [K14279]
- 140276351: U5 spliceosomal RNA [K14279]
- 140276353: U5 spliceosomal RNA [K14279]
- 140276354: U5 spliceosomal RNA [K14279]
- 140276355: U5 spliceosomal RNA [K14279]
- 140276356: U5 spliceosomal RNA [K14279]
- 140276357: U5 spliceosomal RNA [K14279]
- 140276359: U5 spliceosomal RNA [K14279]
- 140276360: U5 spliceosomal RNA [K14279]
- 140276361: U5 spliceosomal RNA [K14279]
- 140276362: U5 spliceosomal RNA [K14279]
- 140276364: U5 spliceosomal RNA [K14279]
- 140276365: U5 spliceosomal RNA [K14279]
- 140276366: U5 spliceosomal RNA [K14279]
- 140276367: U5 spliceosomal RNA [K14279]
- 140276368: U5 spliceosomal RNA [K14279]
- 140276369: U5 spliceosomal RNA [K14279]
- 140276371: U5 spliceosomal RNA [K14279]
- 140276372: U5 spliceosomal RNA [K14279]
- 140276373: U5 spliceosomal RNA [K14279]
- 140276376: U5 spliceosomal RNA [K14279]
- 140276377: U5 spliceosomal RNA [K14279]
- 140276379: U5 spliceosomal RNA [K14279]
- 140276380: U5 spliceosomal RNA [K14279]
- 140276381: U5 spliceosomal RNA [K14279]
- 140276382: U5 spliceosomal RNA [K14279]
- 140276383: U5 spliceosomal RNA [K14279]
- 140276385: U5 spliceosomal RNA [K14279]
- 140276387: U5 spliceosomal RNA [K14279]
- 140276388: U5 spliceosomal RNA [K14279]
- 140276389: U5 spliceosomal RNA [K14279]
- 140276390: U5 spliceosomal RNA [K14279]
- 140276391: U5 spliceosomal RNA [K14279]
- 140276392: U5 spliceosomal RNA [K14279]
- 140276393: U5 spliceosomal RNA [K14279]
- 140276394: U5 spliceosomal RNA [K14279]
- 140276395: U5 spliceosomal RNA [K14279]
- 140276398: U5 spliceosomal RNA [K14279]
- 140276399: U5 spliceosomal RNA [K14279]
- 140276400: U5 spliceosomal RNA [K14279]
- 140276401: U5 spliceosomal RNA [K14279]
- 140276402: U5 spliceosomal RNA [K14279]
- 140276403: U5 spliceosomal RNA [K14279]
- 140276404: U5 spliceosomal RNA [K14279]
- 140276405: U5 spliceosomal RNA [K14279]
- 140276406: U5 spliceosomal RNA [K14279]
- 140276407: U5 spliceosomal RNA [K14279]
- 140276410: U5 spliceosomal RNA [K14279]
- 140276411: U5 spliceosomal RNA [K14279]
- 140276412: U5 spliceosomal RNA [K14279]
- 140276413: U5 spliceosomal RNA [K14279]
- 140276414: U5 spliceosomal RNA [K14279]
- 140276415: U5 spliceosomal RNA [K14279]
- 140276416: U5 spliceosomal RNA [K14279]
- 140276417: U5 spliceosomal RNA [K14279]
- 140276418: U5 spliceosomal RNA [K14279]
- 140276420: U5 spliceosomal RNA [K14279]
- 140276422: U5 spliceosomal RNA [K14279]
- 140276423: U5 spliceosomal RNA [K14279]
- 140276424: U5 spliceosomal RNA [K14279]
- 140276425: U5 spliceosomal RNA [K14279]
- 140276426: U5 spliceosomal RNA [K14279]
- 140276427: U5 spliceosomal RNA [K14279]
- 140276428: U5 spliceosomal RNA [K14279]
- 140276429: U5 spliceosomal RNA [K14279]
- 140276432: U5 spliceosomal RNA [K14279]
- 140276433: U5 spliceosomal RNA [K14279]
- 140276435: U5 spliceosomal RNA [K14279]
- 140276436: U5 spliceosomal RNA [K14279]
- 140276437: U5 spliceosomal RNA [K14279]
- 140276438: U5 spliceosomal RNA [K14279]
- 140276439: U5 spliceosomal RNA [K14279]
- 140277598: U5 spliceosomal RNA [K14279]
- 140277599: U5 spliceosomal RNA [K14279]
- 140277600: U5 spliceosomal RNA [K14279]
- 140277601: U5 spliceosomal RNA [K14279]
- 140277638: U5 spliceosomal RNA [K14279]
- 140277639: U5 spliceosomal RNA [K14279]
- 140277640: U5 spliceosomal RNA [K14279]
- 140277641: U5 spliceosomal RNA [K14279]
- 140277642: U5 spliceosomal RNA [K14279]
- 140277643: U5 spliceosomal RNA [K14279]
- 140277644: U5 spliceosomal RNA [K14279]
- 140277645: U5 spliceosomal RNA [K14279]
- 140277646: U5 spliceosomal RNA [K14279]
- 140277647: U5 spliceosomal RNA [K14279]
- 140277650: U5 spliceosomal RNA [K14279]
- 140277651: U5 spliceosomal RNA [K14279]
- 140277652: U5 spliceosomal RNA [K14279]
- 140277653: U5 spliceosomal RNA [K14279]
- 140277654: U5 spliceosomal RNA [K14279]
- 140277655: U5 spliceosomal RNA [K14279]
- 140277656: U5 spliceosomal RNA [K14279]
- 140277657: U5 spliceosomal RNA [K14279]
- 140277658: U5 spliceosomal RNA [K14279]
- 140277660: U5 spliceosomal RNA [K14279]
- 140277662: U5 spliceosomal RNA [K14279]
- 140277663: U5 spliceosomal RNA [K14279]
- 140277664: U5 spliceosomal RNA [K14279]
- 140277665: U5 spliceosomal RNA [K14279]
- 140277666: U5 spliceosomal RNA [K14279]
- 140279028: U5 spliceosomal RNA [K14279]
- 140279030: U5 spliceosomal RNA [K14279]
- 140279031: U5 spliceosomal RNA [K14279]
- 140279032: U5 spliceosomal RNA [K14279]
- 140279033: U5 spliceosomal RNA [K14279]
- 140279035: U5 spliceosomal RNA [K14279]
- 140279036: U5 spliceosomal RNA [K14279]
- 140279037: U5 spliceosomal RNA [K14279]
- 140279038: U5 spliceosomal RNA [K14279]
- 140279039: U5 spliceosomal RNA [K14279]
- 140279041: U5 spliceosomal RNA [K14279]
- 140279042: U5 spliceosomal RNA [K14279]
- 140279043: U5 spliceosomal RNA [K14279]
- 140279044: U5 spliceosomal RNA [K14279]
- 140279045: U5 spliceosomal RNA [K14279]
- 140279047: U5 spliceosomal RNA [K14279]
- 140279048: U5 spliceosomal RNA [K14279]
- 140279049: U5 spliceosomal RNA [K14279]
- 140279050: U5 spliceosomal RNA [K14279]
- 140279052: U5 spliceosomal RNA [K14279]
- 140279053: U5 spliceosomal RNA [K14279]
- 140279054: U5 spliceosomal RNA [K14279]
- 140279055: U5 spliceosomal RNA [K14279]
- 140279056: U5 spliceosomal RNA [K14279]
- 140279057: U5 spliceosomal RNA [K14279]
- 140279059: U5 spliceosomal RNA [K14279]
- 140279060: U5 spliceosomal RNA [K14279]
- 140279061: U5 spliceosomal RNA [K14279]
- 140279063: U5 spliceosomal RNA [K14279]
- 140279064: U5 spliceosomal RNA [K14279]
- 140279065: U5 spliceosomal RNA [K14279]
- 140279086: U5 spliceosomal RNA [K14279]
- 140279087: U5 spliceosomal RNA [K14279]
- 140279088: U5 spliceosomal RNA [K14279]
- 140279089: U5 spliceosomal RNA [K14279]
- 140279090: U5 spliceosomal RNA [K14279]
- 140279091: U5 spliceosomal RNA [K14279]
- 140279092: U5 spliceosomal RNA [K14279]
- 140279093: U5 spliceosomal RNA [K14279]
- 140279094: U5 spliceosomal RNA [K14279]
- 140279096: U5 spliceosomal RNA [K14279]
- 140279097: U5 spliceosomal RNA [K14279]
- 140279098: U5 spliceosomal RNA [K14279]
- 140279099: U5 spliceosomal RNA [K14279]
- 140279100: U5 spliceosomal RNA [K14279]
- 140279101: U5 spliceosomal RNA [K14279]
- 140279102: U5 spliceosomal RNA [K14279]
- 140279104: U5 spliceosomal RNA [K14279]
- 140279105: U5 spliceosomal RNA [K14279]
- 140279107: U5 spliceosomal RNA [K14279]
- 140279108: U5 spliceosomal RNA [K14279]
- 140279109: U5 spliceosomal RNA [K14279]
- 140279110: U5 spliceosomal RNA [K14279]
- 140279111: U5 spliceosomal RNA [K14279]
- 140279112: U5 spliceosomal RNA [K14279]
- 140279113: U5 spliceosomal RNA [K14279]
- 140279114: U5 spliceosomal RNA [K14279]
- 140279116: U5 spliceosomal RNA [K14279]
- 140279118: U5 spliceosomal RNA [K14279]
- 140279119: U5 spliceosomal RNA [K14279]
- 140279120: U5 spliceosomal RNA [K14279]
- 140279121: U5 spliceosomal RNA [K14279]
- 140280572: U5 spliceosomal RNA [K14279]
- 140280573: U5 spliceosomal RNA [K14279]
- 140280574: U5 spliceosomal RNA [K14279]
- 140280575: U5 spliceosomal RNA [K14279]
- 140280576: U5 spliceosomal RNA [K14279]
- 140280577: U5 spliceosomal RNA [K14279]
- 140280579: U5 spliceosomal RNA [K14279]
- 140280580: U5 spliceosomal RNA [K14279]
- 140280582: U5 spliceosomal RNA [K14279]
- 140280583: U5 spliceosomal RNA [K14279]
- 140280584: U5 spliceosomal RNA [K14279]
- 140280585: U5 spliceosomal RNA [K14279]
- 140280586: U5 spliceosomal RNA [K14279]
- 140280587: U5 spliceosomal RNA [K14279]
- 140280588: U5 spliceosomal RNA [K14279]
- 140280590: U5 spliceosomal RNA [K14279]
- 140280591: U5 spliceosomal RNA [K14279]
- 140280592: U5 spliceosomal RNA [K14279]
- 140280594: U5 spliceosomal RNA [K14279]
- 140280595: U5 spliceosomal RNA [K14279]
- 140280596: U5 spliceosomal RNA [K14279]
- 140280597: U5 spliceosomal RNA [K14279]
- 140280598: U5 spliceosomal RNA [K14279]
- 140280599: U5 spliceosomal RNA [K14279]
- 140280601: U5 spliceosomal RNA [K14279]
- 140280602: U5 spliceosomal RNA [K14279]
- 140280603: U5 spliceosomal RNA [K14279]
- 140280604: U5 spliceosomal RNA [K14279]
- 140280606: U5 spliceosomal RNA [K14279]
- 140280607: U5 spliceosomal RNA [K14279]
- 140280608: U5 spliceosomal RNA [K14279]
- 140280609: U5 spliceosomal RNA [K14279]
- 140280610: U5 spliceosomal RNA [K14279]
- 140280612: U5 spliceosomal RNA [K14279]
- 140280613: U5 spliceosomal RNA [K14279]
- 140280614: U5 spliceosomal RNA [K14279]
- 140280615: U5 spliceosomal RNA [K14279]
- 140280616: U5 spliceosomal RNA [K14279]
- 140280618: U5 spliceosomal RNA [K14279]
- 140280619: U5 spliceosomal RNA [K14279]
- 140280620: U5 spliceosomal RNA [K14279]
- 140280621: U5 spliceosomal RNA [K14279]
- 140280623: U5 spliceosomal RNA [K14279]
- 140280624: U5 spliceosomal RNA [K14279]
- 140280625: U5 spliceosomal RNA [K14279]
- 140280626: U5 spliceosomal RNA [K14279]
- 140280627: U5 spliceosomal RNA [K14279]
- 140280628: U5 spliceosomal RNA [K14279]
- 140280630: U5 spliceosomal RNA [K14279]
- 140280631: U5 spliceosomal RNA [K14279]
- 140280632: U5 spliceosomal RNA [K14279]
- 140280634: U5 spliceosomal RNA [K14279]
- 140280635: U5 spliceosomal RNA [K14279]
- 140280636: U5 spliceosomal RNA [K14279]
- 140280637: U5 spliceosomal RNA [K14279]
- 140280638: U5 spliceosomal RNA [K14279]
- 140280639: U5 spliceosomal RNA [K14279]
- 140280640: U5 spliceosomal RNA [K14279]
- 140280642: U5 spliceosomal RNA [K14279]
- 140280643: U5 spliceosomal RNA [K14279]
- 140280645: U5 spliceosomal RNA [K14279]
- 140280646: U5 spliceosomal RNA [K14279]
- 140280647: U5 spliceosomal RNA [K14279]
- 140280648: U5 spliceosomal RNA [K14279]
- 140280649: U5 spliceosomal RNA [K14279]
- 140280650: U5 spliceosomal RNA [K14279]
- 140280651: U5 spliceosomal RNA [K14279]
- 140280652: U5 spliceosomal RNA [K14279]
- 140280654: U5 spliceosomal RNA [K14279]
- 140280656: U5 spliceosomal RNA [K14279]
- 140280657: U5 spliceosomal RNA [K14279]
- 140280658: U5 spliceosomal RNA [K14279]
- 140280659: U5 spliceosomal RNA [K14279]
- 140280660: U5 spliceosomal RNA [K14279]
- 140280661: U5 spliceosomal RNA [K14279]
- 140280662: U5 spliceosomal RNA [K14279]
- 140280663: U5 spliceosomal RNA [K14279]
- 140280664: U5 spliceosomal RNA [K14279]
- 140280667: U5 spliceosomal RNA [K14279]
- 140280668: U5 spliceosomal RNA [K14279]
- 140280669: U5 spliceosomal RNA [K14279]
- 140280670: U5 spliceosomal RNA [K14279]
- 140280671: U5 spliceosomal RNA [K14279]
- 140280672: U5 spliceosomal RNA [K14279]
- 140280673: U5 spliceosomal RNA [K14279]
- 140280674: U5 spliceosomal RNA [K14279]
- 140280675: U5 spliceosomal RNA [K14279]
- 140280676: U5 spliceosomal RNA [K14279]
- 140280679: U5 spliceosomal RNA [K14279]
- 140280680: U5 spliceosomal RNA [K14279]
- 140280681: U5 spliceosomal RNA [K14279]
- 140280682: U5 spliceosomal RNA [K14279]
- 140280683: U5 spliceosomal RNA [K14279]
- 140280685: U5 spliceosomal RNA [K14279]
- 140280686: U5 spliceosomal RNA [K14279]
- 140280687: U5 spliceosomal RNA [K14279]
- 140280689: U5 spliceosomal RNA [K14279]
- 140280690: U5 spliceosomal RNA [K14279]
- 140280692: U5 spliceosomal RNA [K14279]
- 140280693: U5 spliceosomal RNA [K14279]
- 140280694: U5 spliceosomal RNA [K14279]
- 140280695: U5 spliceosomal RNA [K14279]
- 140280696: U5 spliceosomal RNA [K14279]
- 140280697: U5 spliceosomal RNA [K14279]
- 140280698: U5 spliceosomal RNA [K14279]
- 140280700: U5 spliceosomal RNA [K14279]
- 140280701: U5 spliceosomal RNA [K14279]
- 140280702: U5 spliceosomal RNA [K14279]
- 140280704: U5 spliceosomal RNA [K14279]
- 140280705: U5 spliceosomal RNA [K14279]
- 140280706: U5 spliceosomal RNA [K14279]
- 140280707: U5 spliceosomal RNA [K14279]
- 140280708: U5 spliceosomal RNA [K14279]
- 140280709: U5 spliceosomal RNA [K14279]
- 140280711: U5 spliceosomal RNA [K14279]
- 140280712: U5 spliceosomal RNA [K14279]
- 140280713: U5 spliceosomal RNA [K14279]
- 140280714: U5 spliceosomal RNA [K14279]
- 140280716: U5 spliceosomal RNA [K14279]
- 140280717: U5 spliceosomal RNA [K14279]
- 140280718: U5 spliceosomal RNA [K14279]
- 140280719: U5 spliceosomal RNA [K14279]
- 140280720: U5 spliceosomal RNA [K14279]
- 140280722: U5 spliceosomal RNA [K14279]
- 140280723: U5 spliceosomal RNA [K14279]
- 140280724: U5 spliceosomal RNA [K14279]
- 140280725: U5 spliceosomal RNA [K14279]
- 140280726: U5 spliceosomal RNA [K14279]
- 140280728: U5 spliceosomal RNA [K14279]
- 140280729: U5 spliceosomal RNA [K14279]
- 140280730: U5 spliceosomal RNA [K14279]
- 140280731: U5 spliceosomal RNA [K14279]
- 140280733: U5 spliceosomal RNA [K14279]
- 140280734: U5 spliceosomal RNA [K14279]
- 140280735: U5 spliceosomal RNA [K14279]
- 140280736: U5 spliceosomal RNA [K14279]
- 140280737: U5 spliceosomal RNA [K14279]
- 140280738: U5 spliceosomal RNA [K14279]
- 140280740: U5 spliceosomal RNA [K14279]
- 140280741: U5 spliceosomal RNA [K14279]
- 140280742: U5 spliceosomal RNA [K14279]
- 140280744: U5 spliceosomal RNA [K14279]
- 140280745: U5 spliceosomal RNA [K14279]
- 140280746: U5 spliceosomal RNA [K14279]
- 140280747: U5 spliceosomal RNA [K14279]
- 140280748: U5 spliceosomal RNA [K14279]
- 140280749: U5 spliceosomal RNA [K14279]
- 140280750: U5 spliceosomal RNA [K14279]
- 140280752: U5 spliceosomal RNA [K14279]
- 140280753: U5 spliceosomal RNA [K14279]
- 140280755: U5 spliceosomal RNA [K14279]
- 140280756: U5 spliceosomal RNA [K14279]
- 140280757: U5 spliceosomal RNA [K14279]
- 140280758: U5 spliceosomal RNA [K14279]
- 140280759: U5 spliceosomal RNA [K14279]
- 140280760: U5 spliceosomal RNA [K14279]
- 140280761: U5 spliceosomal RNA [K14279]
- 140280762: U5 spliceosomal RNA [K14279]
- 140280764: U5 spliceosomal RNA [K14279]
- 140280766: U5 spliceosomal RNA [K14279]
- 140280767: U5 spliceosomal RNA [K14279]
- 140280768: U5 spliceosomal RNA [K14279]
- 140280769: U5 spliceosomal RNA [K14279]
- 140280770: U5 spliceosomal RNA [K14279]
- 140280771: U5 spliceosomal RNA [K14279]
- 140280772: U5 spliceosomal RNA [K14279]
- 140280773: U5 spliceosomal RNA [K14279]
- 140280774: U5 spliceosomal RNA [K14279]
- 140280777: U5 spliceosomal RNA [K14279]
- 140282412: U5 spliceosomal RNA [K14279]
- 140282414: U5 spliceosomal RNA [K14279]
- 140282415: U5 spliceosomal RNA [K14279]
- 140282416: U5 spliceosomal RNA [K14279]
- 140282417: U5 spliceosomal RNA [K14279]
- 140282419: U5 spliceosomal RNA [K14279]
- 140282420: U5 spliceosomal RNA [K14279]
- 140282421: U5 spliceosomal RNA [K14279]
- 140282422: U5 spliceosomal RNA [K14279]
- 140282423: U5 spliceosomal RNA [K14279]
- 140282425: U5 spliceosomal RNA [K14279]
- 140282426: U5 spliceosomal RNA [K14279]
- 140282427: U5 spliceosomal RNA [K14279]
- 140282428: U5 spliceosomal RNA [K14279]
- 140282429: U5 spliceosomal RNA [K14279]
- 140282431: U5 spliceosomal RNA [K14279]
- 140282432: U5 spliceosomal RNA [K14279]
- 140282433: U5 spliceosomal RNA [K14279]
- 140282434: U5 spliceosomal RNA [K14279]
- 140282436: U5 spliceosomal RNA [K14279]
- 140282437: U5 spliceosomal RNA [K14279]
- 140282438: U5 spliceosomal RNA [K14279]
- 140282439: U5 spliceosomal RNA [K14279]
- 140282440: U5 spliceosomal RNA [K14279]
- 140282441: U5 spliceosomal RNA [K14279]
- 140282444: U5 spliceosomal RNA [K14279]
- 140282469: U5 spliceosomal RNA [K14279]
- 140282470: U5 spliceosomal RNA [K14279]
- 140282471: U5 spliceosomal RNA [K14279]
- 140282472: U5 spliceosomal RNA [K14279]
- 140282473: U5 spliceosomal RNA [K14279]
- 140282474: U5 spliceosomal RNA [K14279]
- 140282475: U5 spliceosomal RNA [K14279]
- 140282477: U5 spliceosomal RNA [K14279]
- 140282478: U5 spliceosomal RNA [K14279]
- 140282480: U5 spliceosomal RNA [K14279]
- 140282481: U5 spliceosomal RNA [K14279]
- 140282482: U5 spliceosomal RNA [K14279]
- 140282483: U5 spliceosomal RNA [K14279]
- 140282484: U5 spliceosomal RNA [K14279]
- 140282485: U5 spliceosomal RNA [K14279]
- 140282486: U5 spliceosomal RNA [K14279]
- 140282487: U5 spliceosomal RNA [K14279]
- 140282489: U5 spliceosomal RNA [K14279]
- 140282491: U5 spliceosomal RNA [K14279]
- 140282492: U5 spliceosomal RNA [K14279]
- 140282493: U5 spliceosomal RNA [K14279]
- 140282494: U5 spliceosomal RNA [K14279]
- 140282495: U5 spliceosomal RNA [K14279]
- 140282496: U5 spliceosomal RNA [K14279]
- 140282497: U5 spliceosomal RNA [K14279]
- 140282498: U5 spliceosomal RNA [K14279]
- 140282499: U5 spliceosomal RNA [K14279]
- 140282503: U5 spliceosomal RNA [K14279]
- 140282504: U5 spliceosomal RNA [K14279]
- 140282505: U5 spliceosomal RNA [K14279]
- 140282506: U5 spliceosomal RNA [K14279]
- 140282507: U5 spliceosomal RNA [K14279]
- 140283490: U5 spliceosomal RNA [K14279]
- 140283491: U5 spliceosomal RNA [K14279]
- 140283492: U5 spliceosomal RNA [K14279]
- 140283493: U5 spliceosomal RNA [K14279]
- 140283494: U5 spliceosomal RNA [K14279]
- 140283495: U5 spliceosomal RNA [K14279]
- 140283497: U5 spliceosomal RNA [K14279]
- 140283498: U5 spliceosomal RNA [K14279]

The pathway described above: Spliceosome - Leuresthes tenuis (California grunion)
KEGG pathway ltu03040
